Trehalose biosynthesis in Nocardiopsis sinuspersici

Class: Glycan biosynthesis. Proteins placed by automatic annotation (unreviewed entries).

Member: trehalose-phosphatase (EC 3.1.3.12). Genes: NOSIN_19335 (A0A1V3C4J9)
  alpha,alpha-trehalose 6-phosphate + H2O = alpha,alpha-trehalose + phosphate [RHEA:23420]
Other members. Genes: NOSIN_07940 (A0A1V3BZ68)
